Pathway: C5-Branched dibasic acid metabolism - Protaetiibacter intestinalis
KEGG pathway lyd00660
Organism: Protaetiibacter intestinalis (Prokaryotes > Bacteria > Actinomycetota > Protaetiibacter)
Derived from the reference map by orthology, which does not show that the pathway is active here.
Class: Metabolism > Carbohydrate metabolism

[Isoleucine biosynthesis, pyruvate => 2-oxobutanoate (module M00535, partly present)]
(1) Pyruvate => (R)-2-Methylmalate. Reaction R07399. No gene is listed for this step.
(2) (R)-2-Methylmalate <=> 2-Methylmaleate. (R)-2-Methylmalate <=> 2-Methylmaleate + H2O (R03896, EC 4.2.1.35). Catalysed by 3-isopropylmalate/(R)-2-methylmalate dehydratase large subunit: leuC (D7I47_09825); 3-isopropylmalate/(R)-2-methylmalate dehydratase small subunit: leuD (D7I47_09830).
(3) 2-Methylmaleate <=> D-erythro-3-Methylmalate. 2-Methylmaleate + H2O <=> D-erythro-3-Methylmalate (R03898, EC 4.2.1.35). Catalysed by 3-isopropylmalate/(R)-2-methylmalate dehydratase large subunit: leuC; 3-isopropylmalate/(R)-2-methylmalate dehydratase small subunit: leuD.
(4) D-erythro-3-Methylmalate <=> 2-Oxobutanoate. 2-Oxobutanoate + CO2 + NADH + H+ <=> D-erythro-3-Methylmalate + NAD+ (R00994, EC 1.1.1.85). Catalysed by 3-isopropylmalate dehydrogenase: D7I47_01905.

[Further reactions]
Pyruvate => Parapyruvate. Parapyruvate <=> 2 Pyruvate (R00008, EC 4.1.3.17). Catalysed by 4-hydroxy-4-methyl-2-oxoglutarate aldolase: D7I47_07560.
Pyruvate => (S)-2-Acetolactate. (S)-2-Acetolactate + CO2 <=> 2 Pyruvate (R00226, EC 2.2.1.6). Catalysed by acetolactate synthase I/II/III large subunit: D7I47_01945; acetolactate synthase I/III small subunit: ilvN (D7I47_01940).
Itaconate <=> Itaconyl-CoA. ATP + Itaconate + CoA <=> ADP + Orthophosphate + Itaconyl-CoA (R02404, EC 6.2.1.5). Catalysed by succinyl-CoA synthetase alpha subunit: sucD (D7I47_03940); succinyl-CoA synthetase beta subunit: D7I47_03945.
